Ethanolamine degradation in Paraburkholderia diazotrophica

Class: Amine and polyamine degradation. Proteins placed by automatic annotation (unreviewed entries).

Member: ethanolamine ammonia-lyase (EC 4.3.1.7). Genes: eutB (SAMN05192539_100212, A0A1H6R781), eutC (SAMN05192539_100213, A0A1H6RBW6)
  ethanolamine = acetaldehyde + NH4(+) [RHEA:15313]
